Glycine biosynthesis in Segatella salivae DSM 15606

Class: Amino-acid biosynthesis. Proteins placed by automatic annotation (unreviewed entries).

Sub-pathway: glycine from L-serine
Step 1 of 1: glycine hydroxymethyltransferase (EC 2.1.2.1). Genes: glyA (HMPREF9420_0170, E6ML03)
  (6R)-5,10-methylene-5,6,7,8-tetrahydrofolate + glycine + H2O = (6S)-5,6,7,8-tetrahydrofolate + L-serine [RHEA:15481]
